# Histidine metabolism - Spodoptera litura (tobacco cutworm)
KEGG pathway sliu00340
Organism: Spodoptera litura (tobacco cutworm) (Eukaryotes > Animals > Insects > Lepidoptera)
The steps and any description are KEGG's general ones. This genome's genes are matched to them by orthology.
Class: Metabolism > Amino acid metabolism

## Reactions
  Imidazole-4-acetaldehyde => Imidazole-4-acetate. Imidazole-4-acetaldehyde + NAD+ + H2O <=> Imidazole-4-acetate + NADH + H+ (R04065, EC 1.2.1.3). Catalysed by aldehyde dehydrogenase (NAD+): 111348281, 111348354, Aldh (111355129); aldehyde dehydrogenase family 7 member A1: Aldh7A1 (111351708).
  Carnosine => L-Histidine. Carnosine + H2O <=> beta-Alanine + L-Histidine (R01166, EC 3.4.13.18). Catalysed by cytosolic nonspecific dipeptidase: Cndp2 (111353944).
  L-Histidine => Histamine. L-Histidine <=> Histamine + CO2 (R01167, EC 4.1.1.22). Catalysed by histidine decarboxylase: Hdc (111349931).
  N-Methylhistamine => Methylimidazole acetaldehyde. N-Methylhistamine + H2O + Oxygen <=> Methylimidazole acetaldehyde + Ammonia + Hydrogen peroxide (R04674, EC 1.4.3.4). Catalysed by monoamine oxidase: shps (111353367).
  Methylimidazole acetaldehyde => Methylimidazoleacetic acid. Methylimidazole acetaldehyde + NAD+ + H2O <=> Methylimidazoleacetic acid + NADH + H+ (R04996, EC 1.2.1.5). Catalysed by aldehyde dehydrogenase (NAD(P)+): 111350235.
  Carnosine => beta-Alanyl-N(pi)-methyl-L-histidine. S-Adenosyl-L-methionine + Carnosine <=> S-Adenosyl-L-homocysteine + beta-Alanyl-N(pi)-methyl-L-histidine (R02144, EC 2.1.1.22). Catalysed by carnosine N-methyltransferase: 111349943.
